A KEGG organism pathway
Organism: Chryseobacterium salivictor (Prokaryotes > Bacteria > Bacteroidota > Chryseobacterium)
Projected from a reference pathway through KEGG orthologs, so not all of it need apply to this organism.

## Genes
- trpE (NBC122_02104): Anthranilate synthase component 1 [K01657; EC 4.1.3.27]
- pabA (NBC122_02105): Aminodeoxychorismate synthase component 2 [K01658; EC 4.1.3.27]
- NBC122_02299: Long-chain-fatty-acid--CoA ligase FadD15 [K01897; EC 6.2.1.3]
- NBC122_00292: Long-chain-fatty-acid--CoA ligase FadD15 [K01897; EC 6.2.1.3]
- crp_2 (NBC122_01385): cAMP-activated global transcriptional regulator CRP [K10914]
- ribA (NBC122_00666): GTP cyclohydrolase-2 [K01497; EC 3.5.4.25]
- ribD (NBC122_00105): Riboflavin biosynthesis protein RibD [K11752; EC 3.5.4.26, 1.1.1.193]
- oprM (NBC122_01100): Outer membrane protein OprM [K18139]
- yidC2 (NBC122_01157): Membrane protein insertase YidC 2 [K03217]
- NBC122_01814: hypothetical protein [K12257]
- secE (NBC122_01474): Protein translocase subunit SecE [K03073]
- NBC122_02040: hypothetical protein [K03075]
- secY (NBC122_01220): Protein translocase subunit SecY [K03076]
- NBC122_00673: hypothetical protein [K03210]
- secA (NBC122_00997): Protein translocase subunit SecA [K03070; EC 7.4.2.8]
- ftsY (NBC122_01329): Signal recognition particle receptor FtsY [K03110]
- ffh (NBC122_02644): Signal recognition particle protein [K03106; EC 3.6.5.4]
- degU (NBC122_02427): Transcriptional regulatory protein DegU [K07692]
- nisB_2 (NBC122_02755): Nisin biosynthesis protein NisB [K20483; EC 3.13.2.4]

## Compounds on the reference map, across all species
Oxygen; Orthophosphate; Sulfate; Succinate semialdehyde; 4-Aminobutanoate; L-Noradrenaline; L-Adrenaline; L-Fucose; N-Butyryl-L-homoserine lactone; N-(3-Oxooctanoyl)homoserine lactone; N-Heptanoylhomoserine lactone; N-(3-Hydroxy-7-cis-tetradecenoyl)homoserine lactone; 2-Heptyl-3-hydroxy-quinolone; AI-2; 3',5'-Cyclic diGMP; CAI-1; N-Acyl-L-homoserine lactone; cis-11-Methyl-2-dodecenoic acid; 2-Heptyl-4(1H)-quinolone; N-(4-Coumaroyl)-L-homoserine lactone; (4S)-4-Hydroxy-5-phosphooxypentane-2,3-dione; N-(3-Hydroxybutanoyl)-L-homoserine lactone; N-Hexanoyl-L-homoserine lactone; N-(3-Oxohexanoyl)-L-homoserine lactone; N-Octanoyl-L-homoserine lactone; N-3-Hydroxyoctanoyl-L-homoserine lactone; N-3-Oxo-dodecanoyl-L-homoserine lactone; cis-2-Dodecenoic acid; AIP-1; CSP; CSP; Blp; SHP2; SHP3; cCF10; iCF10; cAD1; iAD1; ComX pheromone; PhrA pentapeptide; PhrC pentapeptide; PhrE pentapeptide; PhrF pentapeptide; PhrG pentapeptide; PhrH pentapeptide; PhrK pentapeptide; NprX peptide; PapR peptide; AIP-2; AIP-3; AIP-4; AgrD peptide; AgrD1 peptide; GBAP; R-THMF

Name of this pathway: Quorum sensing - Chryseobacterium salivictor
KEGG pathway csal02024
Class: Cellular Processes > Cellular community - prokaryotes

Quorum sensing (QS) is a regulatory system that allows bacteria to share information about cell density and adjust gene expression accordingly. All QS bacteria produce and release chemical signal molecules called autoinducers (AIs) that increase in concentration as a function of cell density. The most commonly studied AIs belong to one of the following three categories: acylated homoserine lactones, also referred to as AI-1, used by Gram-negative bacteria; peptide signals, used by Gram-positive bacteria; and AI-2, used by both Gram-negative and Gram-positive bacteria. QS can be divided into at least 4 steps: production of AIs by the bacterial cell; release of AIs, either actively or passively, into the surrounding environment; recognition of AIs by specific receptors; and leading to changes in gene regulation once they exceed a threshold concentration. The processes controlled by QS include virulence, competence, conjugation, antibiotic production, motility, sporulation, and biofilm formation.

## Related pathways
- Flagellar assembly
